EMBL GEMs Thioclava atlantica 13D2W 2: Membrane Metabolism
Organism: Thioclava atlantica 13D2W 2
9 reactions and 1 gene.
The model file names no subsystems; reactions are grouped by the subsystem or pathway that their identifiers have in BiGG, VMH, KEGG or MetaCyc, so a group may be only a fragment of its pathway.

1. FASm220
   3 H+ + (S)-Methylmalonyl-CoA + 2 NADPH + Arachidic acid -> CO2 + CoA + H2O + 2 NADP+ + Methyl behenic acid  (cytosol)
   Genes: WP_038148354.1

2. FASm240
   3 H+ + (S)-Methylmalonyl-CoA + 2 NADPH + Methyl behenic acid -> CO2 + CoA + H2O + 2 NADP+ + Dimethyl lignoceric acid  (cytosol)
   Genes: WP_038148354.1

3. FASm260
   3 H+ + (S)-Methylmalonyl-CoA + 2 NADPH + Dimethyl lignoceric acid -> CO2 + CoA + H2O + 2 NADP+ + Tri-methyl hexacosanoate  (cytosol)
   Genes: WP_038148354.1

4. FASm280
   3 H+ + (S)-Methylmalonyl-CoA + 2 NADPH + Tri-methyl hexacosanoate -> CO2 + CoA + H2O + 2 NADP+ + Tetra-methyl octacosanoate  (cytosol)
   Genes: WP_038148354.1

5. PDIMAS
   2 H+ + 2 Tetra-methyl octacosanoate + Phthiocerol A -> 2 H2O + Phthiocerol dimycocerosate A (Mtb)  (cytosol)

6. PREPTHS
   14 H+ + 2 Malonyl-CoA + 2 (S)-Methylmalonyl-CoA + 10 NADPH + Eicosanoyl-ACP (n-C20:0) -> 2 CO2 + 4 CoA + 5 H2O + 10 NADP+ + Phthiocerol precursor bound ACP  (cytosol)

7. PREPHACPH
   H2O + Phthiocerol precursor bound ACP -> Acyl carrier protein + H+ + Phthiocerol precursor  (cytosol)

8. PHTHDLS
   H+ + Phthiocerol precursor -> CO2 + Phthiodolone  (cytosol)

9. PHTHS
   S-Adenosyl-L-methionine + NADPH + Phthiodolone -> S-Adenosyl-L-homocysteine + NADP+ + Phthiocerol A  (cytosol)